Organism: Sorghum bicolor
Source: MapMan bin assignment (PLAZA 5.0)

Genes assigned to this bin (1):
- LOC8065691 (methionine gamma-lyase)

MapMan bin: Amino acid metabolism > degradation > methionine > methionine gamma-lyase
Identifier: 4.2.9.1
Parent bin: Amino acid metabolism > degradation > methionine
